# Inositol phosphate metabolism - Cheilinus undulatus (humphead wrasse)
KEGG pathway cud00562
Organism: Cheilinus undulatus (humphead wrasse) (Eukaryotes > Animals > Fishes > other Teleostei)
The steps and any description are KEGG's general ones. This genome's genes are matched to them by orthology.
Class: Metabolism > Carbohydrate metabolism

## Inositol phosphate metabolism, PI=> PIP2 => Ins(1,4,5)P3 => Ins(1,3,4,5)P4 (module M00130, complete in this genome)
1. 1-Phosphatidyl-D-myo-inositol => 1-Phosphatidyl-1D-myo-inositol 4-phosphate. ATP + 1-Phosphatidyl-D-myo-inositol <=> ADP + 1-Phosphatidyl-1D-myo-inositol 4-phosphate (R03361, EC 2.7.1.67). Catalysed by phosphatidylinositol 4-kinase A: pi4kab (121509497), pi4kaa (121525020); phosphatidylinositol 4-kinase type 2: pi4k2b (121508571), pi4k2a (121508988); phosphatidylinositol 4-kinase B: pi4kb (121513947), 121523448.
2. 1-Phosphatidyl-1D-myo-inositol 4-phosphate => 1-Phosphatidyl-D-myo-inositol 4,5-bisphosphate. ATP + 1-Phosphatidyl-1D-myo-inositol 4-phosphate <=> ADP + 1-Phosphatidyl-D-myo-inositol 4,5-bisphosphate (R03469, EC 2.7.1.68). Catalysed by 1-phosphatidylinositol-4-phosphate 5-kinase: pip5k1bb (121509684), pip5k1ca (121512348), 121513304, 121519655, 121523695, pip5k1ba (121525452); phosphatidylinositol-4-phosphate 5-kinase-like protein 1: 121510185, pip5kl1 (121525337).
3. 1-Phosphatidyl-D-myo-inositol 4,5-bisphosphate => D-myo-Inositol 1,4,5-trisphosphate. 1-Phosphatidyl-D-myo-inositol 4,5-bisphosphate + H2O <=> D-myo-Inositol 1,4,5-trisphosphate + 1,2-Diacyl-sn-glycerol (R03435, EC 3.1.4.11). Catalysed by phosphatidylinositol phospholipase C, gamma-1: 121511686, plcg1 (121517235); phosphatidylinositol phospholipase C, delta: plcd4a (121506297), 121520614, plcd4b (121522945), plcd1a (121527181), plcd3b (121528564), plcd3a (121529481); phosphatidylinositol phospholipase C, beta: plcb3 (121504278), 121511497, plcb1l (121521733), 121521920, plcb2 (121526583); phosphatidylinositol phospholipase C, gamma-2: 121514969; phosphatidylinositol phospholipase C, epsilon: plce1 (121527989); phosphatidylinositol phospholipase C, zeta: 121514894; phosphatidylinositol phospholipase C, eta: plch2b (121507311), plch1 (121515328), plch2a (121517926).
4. D-myo-Inositol 1,4,5-trisphosphate => 1D-myo-Inositol 1,3,4,5-tetrakisphosphate. ATP + D-myo-Inositol 1,4,5-trisphosphate <=> ADP + 1D-myo-Inositol 1,3,4,5-tetrakisphosphate (R03433, EC 2.7.1.127). Catalysed by 1D-myo-inositol-triphosphate 3-kinase: itpkca (121518924), itpkb (121521403), itpkcb (121526199), itpka (121526220).

## Inositol phosphate metabolism, Ins(1,3,4,5)P4 => Ins(1,3,4)P3 => myo-inositol (module M00131, complete in this genome)
1. 1D-myo-Inositol 1,3,4,5-tetrakisphosphate => 1D-myo-Inositol 1,3,4-trisphosphate. 1D-myo-Inositol 1,3,4,5-tetrakisphosphate + H2O <=> 1D-myo-Inositol 1,3,4-trisphosphate + Orthophosphate (R03430, EC 3.1.3.56). Catalysed by inositol polyphosphate 5-phosphatase INPP5A: inpp5l (121509864), inpp5a (121511093); inositol polyphosphate 5-phosphatase INPP5J/K: inpp5jb (121509893), inpp5kb (121519267), inpp5ka (121523671), inpp5ja (121525512).
2. 1D-myo-Inositol 1,3,4-trisphosphate => D-myo-Inositol 3,4-bisphosphate. 1D-myo-Inositol 1,3,4-trisphosphate + H2O <=> D-myo-Inositol 3,4-bisphosphate + Orthophosphate (R03427, EC 3.1.3.57). Catalysed by inositol polyphosphate 1-phosphatase: inpp1 (121528912).
3. D-myo-Inositol 3,4-bisphosphate => 1D-myo-Inositol 3-phosphate. D-myo-Inositol 3,4-bisphosphate + H2O <=> 1D-myo-Inositol 3-phosphate + Orthophosphate (R04372, EC 3.1.3.66). Catalysed by inositol polyphosphate-4-phosphatase: 121504672, 121506148, inpp4b (121508160), inpp4aa (121522253).
4. 1D-myo-Inositol 3-phosphate => myo-Inositol. 1D-myo-Inositol 3-phosphate + H2O <=> myo-Inositol + Orthophosphate (R01187, EC 3.1.3.25). Catalysed by myo-inositol-1(or 4)-monophosphatase: 121519943, 121527011, 121527219.

## Inositol phosphate metabolism, Ins(1,3,4)P3 => phytate (module M00132, complete in this genome)
1. 1D-myo-Inositol 1,3,4-trisphosphate => 1D-myo-Inositol 1,3,4,6-tetrakisphosphate. ATP + 1D-myo-Inositol 1,3,4-trisphosphate <=> ADP + 1D-myo-Inositol 1,3,4,6-tetrakisphosphate (R03429, EC 2.7.1.159). Catalysed by inositol-1,3,4-trisphosphate 5/6-kinase / inositol-tetrakisphosphate 1-kinase: 121522245, itpk1b (121526496).
2. 1D-myo-Inositol 1,3,4,6-tetrakisphosphate => 1D-myo-Inositol 1,3,4,5,6-pentakisphosphate. ATP + 1D-myo-Inositol 1,3,4,6-tetrakisphosphate <=> ADP + 1D-myo-Inositol 1,3,4,5,6-pentakisphosphate (R03478, EC 2.7.1.140). Catalysed by inositol-polyphosphate multikinase: ipmkb (121528144).
3. 1D-myo-Inositol 1,3,4,5,6-pentakisphosphate => Phytic acid. Phytic acid + ADP <=> 1D-myo-Inositol 1,3,4,5,6-pentakisphosphate + ATP (R05202, EC 2.7.1.158). Catalysed by inositol-pentakisphosphate 2-kinase: ippk (121506788).

## Further reactions
- 1-Phosphatidyl-D-myo-inositol => Inositol 1-phosphate. 1-Phosphatidyl-D-myo-inositol + H2O <=> Inositol 1-phosphate + 1,2-Diacyl-sn-glycerol (R03332, EC 3.1.4.11, 4.6.1.13). Catalysed by phosphatidylinositol phospholipase C, gamma-1: 121511686, plcg1; 1-phosphatidylinositol phosphodiesterase: si:dkey-266f7.9 (121524371); phosphatidylinositol phospholipase C, delta: plcd4a, 121520614, plcd4b, plcd1a, plcd3b, plcd3a; phosphatidylinositol phospholipase C, beta: plcb3, 121511497, plcb1l, 121521920, plcb2; phosphatidylinositol phospholipase C, gamma-2: 121514969; phosphatidylinositol phospholipase C, epsilon: plce1; phosphatidylinositol phospholipase C, zeta: 121514894; phosphatidylinositol phospholipase C, eta: plch2b, plch1, plch2a.
- Inositol 1-phosphate => myo-Inositol. Inositol 1-phosphate + H2O <=> myo-Inositol + Orthophosphate (R01185, EC 3.1.3.25). Catalysed by myo-inositol-1(or 4)-monophosphatase: 121519943, 121527011, 121527219.
- 3-Oxopropanoate => Acetyl-CoA. 3-Oxopropanoate + CoA + NAD+ <=> Acetyl-CoA + CO2 + NADH + H+ (R00705, EC 1.2.1.18, 1.2.1.27). Catalysed by malonate-semialdehyde dehydrogenase (acetylating) / methylmalonate-semialdehyde dehydrogenase: 121521936, aldh6a1 (121526240).
- 3-Oxopropanoate => Acetyl-CoA. 3-Oxopropanoate + CoA + NADP+ <=> Acetyl-CoA + CO2 + NADPH + H+ (R00706, EC 1.2.1.18). Catalysed by malonate-semialdehyde dehydrogenase (acetylating) / methylmalonate-semialdehyde dehydrogenase: 121521936, aldh6a1.
- Glycerone phosphate => D-Glyceraldehyde 3-phosphate. D-Glyceraldehyde 3-phosphate <=> Glycerone phosphate (R01015, EC 5.3.1.1). Catalysed by triosephosphate isomerase (TIM): tpi1b (121514304), tpi1a (121523240).
- myo-Inositol => D-Glucuronate. myo-Inositol + Oxygen <=> D-Glucuronate + H2O (R01184, EC 1.13.99.1). Catalysed by inositol oxygenase: miox (121515280).
- 1-Phosphatidyl-D-myo-inositol => 1-Phosphatidyl-1D-myo-inositol 3-phosphate. ATP + 1-Phosphatidyl-D-myo-inositol <=> ADP + 1-Phosphatidyl-1D-myo-inositol 3-phosphate (R03362, EC 2.7.1.137, 2.7.1.154). Catalysed by phosphatidylinositol 3-kinase: pik3c3 (121504902); phosphatidylinositol-4-phosphate 3-kinase: pik3c2b (121506704), pik3c2a (121514810), pik3c2g (121514893).
- 1-Phosphatidyl-1D-myo-inositol 3-phosphate => 1-Phosphatidyl-D-myo-inositol. 1-Phosphatidyl-1D-myo-inositol 3-phosphate + H2O <=> 1-Phosphatidyl-D-myo-inositol + Orthophosphate (R03363, EC 3.1.3.64, 3.1.3.67). Catalysed by myotubularin: mtm1 (121506642); phosphatidylinositol-3,4,5-trisphosphate 3-phosphatase and dual-specificity protein phosphatase PTEN: ptena (121510932), ptenb (121527879).
- Phosphatidylinositol-3,4,5-trisphosphate => 1-Phosphatidyl-D-myo-inositol 4,5-bisphosphate. Phosphatidylinositol-3,4,5-trisphosphate + H2O <=> 1-Phosphatidyl-D-myo-inositol 4,5-bisphosphate + Orthophosphate (R04513, EC 3.1.3.67). Catalysed by phosphatidylinositol-3,4,5-trisphosphate 3-phosphatase and dual-specificity protein phosphatase PTEN: ptena, ptenb.
- 1-Phosphatidyl-D-myo-inositol 4,5-bisphosphate => 1-Phosphatidyl-1D-myo-inositol 4-phosphate. 1-Phosphatidyl-D-myo-inositol 4,5-bisphosphate + H2O <=> 1-Phosphatidyl-1D-myo-inositol 4-phosphate + Orthophosphate (R04404, EC 3.1.3.36). Catalysed by inositol polyphosphate 5-phosphatase INPP5B/F: inpp5b (121514122), ocrl (121516216); inositol polyphosphate 5-phosphatase INPP5E: inpp5e (121509489); synaptojanin: synj1 (121518292).
- 1-Phosphatidyl-1D-myo-inositol 4-phosphate => 1-Phosphatidyl-1D-myo-inositol 3,4-bisphosphate. ATP + 1-Phosphatidyl-1D-myo-inositol 4-phosphate <=> ADP + 1-Phosphatidyl-1D-myo-inositol 3,4-bisphosphate (R05795, EC 2.7.1.154). Catalysed by phosphatidylinositol-4-phosphate 3-kinase: pik3c2b, pik3c2a, pik3c2g.
- 1-Phosphatidyl-1D-myo-inositol 3,4-bisphosphate => 1-Phosphatidyl-1D-myo-inositol 3-phosphate. 1-Phosphatidyl-1D-myo-inositol 3,4-bisphosphate + H2O <=> 1-Phosphatidyl-1D-myo-inositol 3-phosphate + Orthophosphate (R07299, EC 3.1.3.66). Catalysed by inositol polyphosphate-4-phosphatase: 121504672, 121506148, inpp4b, inpp4aa.
- 1-Phosphatidyl-1D-myo-inositol 3-phosphate => 1-Phosphatidyl-1D-myo-inositol 3,5-bisphosphate. ATP + 1-Phosphatidyl-1D-myo-inositol 3-phosphate <=> ADP + 1-Phosphatidyl-1D-myo-inositol 3,5-bisphosphate (R05802, EC 2.7.1.150). Catalysed by 1-phosphatidylinositol-3-phosphate 5-kinase: pikfyve (121522514).
- 1-Phosphatidyl-1D-myo-inositol 3,5-bisphosphate => 1-Phosphatidyl-1D-myo-inositol 5-phosphate. 1-Phosphatidyl-1D-myo-inositol 3,5-bisphosphate + H2O <=> 1-Phosphatidyl-1D-myo-inositol 5-phosphate + Orthophosphate (R10928, EC 3.1.3.95). Catalysed by myotubularin: mtm1; myotubularin-related protein 1/2: mtmr1a (121506639), mtmr2 (121519327); myotubularin-related protein 3/4: mtmr3 (121509993), mtmr4 (121518582); myotubularin-related protein 6/7/8: 121508899, mtmr7a (121516170), mtmr6 (121527400); myotubularin-related protein 14: mtmr14 (121504426).
- 1-Phosphatidyl-1D-myo-inositol 5-phosphate => 1-Phosphatidyl-D-myo-inositol 4,5-bisphosphate. ATP + 1-Phosphatidyl-1D-myo-inositol 5-phosphate <=> ADP + 1-Phosphatidyl-D-myo-inositol 4,5-bisphosphate (R05803, EC 2.7.1.149). Catalysed by 1-phosphatidylinositol-5-phosphate 4-kinase: 121507305, 121508640, pip4k2ca (121517915), pip4k2aa (121527688).
- 1-Phosphatidyl-D-myo-inositol 4,5-bisphosphate => Phosphatidylinositol-3,4,5-trisphosphate. ATP + 1-Phosphatidyl-D-myo-inositol 4,5-bisphosphate <=> ADP + Phosphatidylinositol-3,4,5-trisphosphate (R04545, EC 2.7.1.153). Catalysed by phosphatidylinositol-4,5-bisphosphate 3-kinase catalytic subunit alpha/beta/delta: zgc:158659 (121504454), 121512039, pik3cd (121517765), 121519829, pik3cb (121521620); phosphatidylinositol-4,5-bisphosphate 3-kinase catalytic subunit gamma: pik3cg (121505744), si:rp71-17i16.5 (121517666).
- Phosphatidylinositol-3,4,5-trisphosphate => 1-Phosphatidyl-1D-myo-inositol 3,4-bisphosphate. Phosphatidylinositol-3,4,5-trisphosphate + H2O <=> 1-Phosphatidyl-1D-myo-inositol 3,4-bisphosphate + Orthophosphate (R09827, EC 3.1.3.36, 3.1.3.86). Catalysed by inositol polyphosphate 5-phosphatase INPP5B/F: inpp5b, ocrl; phosphatidylinositol-3,4,5-trisphosphate 5-phosphatase 1: inpp5d (121512360); phosphatidylinositol-3,4,5-trisphosphate 5-phosphatase 2: inppl1b (121516077), inppl1a (121524063); inositol polyphosphate 5-phosphatase INPP5E: inpp5e; synaptojanin: synj1.
- 1-Phosphatidyl-1D-myo-inositol 3,5-bisphosphate => 1-Phosphatidyl-1D-myo-inositol 3-phosphate. 1-Phosphatidyl-1D-myo-inositol 3,5-bisphosphate + H2O <=> 1-Phosphatidyl-1D-myo-inositol 3-phosphate + Orthophosphate (R12124, EC 3.1.3.-). Catalysed by phosphatidylinositol 3,5-bisphosphate 5-phosphatase: fig4a (121521449).
- 1-Phosphatidyl-1D-myo-inositol 4-phosphate => 1-Phosphatidyl-D-myo-inositol. 1-Phosphatidyl-1D-myo-inositol 4-phosphate + H2O <=> 1-Phosphatidyl-D-myo-inositol + Orthophosphate (R11680, EC 3.1.3.-). Catalysed by phosphatidylinositol 4-phosphatase: sacm1lb (121513121), sacm1la (121524550); phosphatidylinositol 4-phosphatase: inpp5f (121510913).
- D-myo-Inositol 1,4,5-trisphosphate => 1D-myo-Inositol 1,4-bisphosphate. D-myo-Inositol 1,4,5-trisphosphate + H2O <=> 1D-myo-Inositol 1,4-bisphosphate + Orthophosphate (R03394, EC 3.1.3.56). Catalysed by inositol polyphosphate 5-phosphatase INPP5A: inpp5l, inpp5a; inositol polyphosphate 5-phosphatase INPP5J/K: inpp5jb, inpp5kb, inpp5ka, inpp5ja.
- 1D-myo-Inositol 1,4-bisphosphate => myo-Inositol 4-phosphate. 1D-myo-Inositol 1,4-bisphosphate + H2O <=> myo-Inositol 4-phosphate + Orthophosphate (R03393, EC 3.1.3.57). Catalysed by inositol polyphosphate 1-phosphatase: inpp1.
- myo-Inositol 4-phosphate => myo-Inositol. myo-Inositol 4-phosphate + H2O <=> myo-Inositol + Orthophosphate (R01186, EC 3.1.3.25). Catalysed by myo-inositol-1(or 4)-monophosphatase: 121519943, 121527011, 121527219.
- D-myo-Inositol 1,4,5-trisphosphate => 1D-myo-Inositol 1,4,5,6-tetrakisphosphate. ATP + D-myo-Inositol 1,4,5-trisphosphate <=> ADP + 1D-myo-Inositol 1,4,5,6-tetrakisphosphate (R05800, EC 2.7.1.151). Catalysed by inositol-polyphosphate multikinase: ipmkb.
- 1D-myo-Inositol 1,4,5,6-tetrakisphosphate => 1D-myo-Inositol 1,3,4,5,6-pentakisphosphate. ATP + 1D-myo-Inositol 1,4,5,6-tetrakisphosphate <=> ADP + 1D-myo-Inositol 1,3,4,5,6-pentakisphosphate (R05801, EC 2.7.1.151). Catalysed by inositol-polyphosphate multikinase: ipmkb.
- 1D-myo-Inositol 1,3,4,5-tetrakisphosphate => D-myo-Inositol 1,4,5-trisphosphate. 1D-myo-Inositol 1,3,4,5-tetrakisphosphate + H2O <=> D-myo-Inositol 1,4,5-trisphosphate + Orthophosphate (R03434, EC 3.1.3.62). Catalysed by multiple inositol-polyphosphate phosphatase / 2,3-bisphosphoglycerate 3-phosphatase: 121510753, 121510956.
- 1D-myo-Inositol 1,3,4-trisphosphate => 1D-myo-Inositol 1,3,4,5-tetrakisphosphate. ATP + 1D-myo-Inositol 1,3,4-trisphosphate <=> ADP + 1D-myo-Inositol 1,3,4,5-tetrakisphosphate (R03428, EC 2.7.1.159). Catalysed by inositol-1,3,4-trisphosphate 5/6-kinase / inositol-tetrakisphosphate 1-kinase: 121522245, itpk1b.
- Phytic acid => 1-Diphosinositol pentakisphosphate. ATP + Phytic acid <=> ADP + 1-Diphosinositol pentakisphosphate (R05799, EC 2.7.4.24). Catalysed by inositol-hexakisphosphate/diphosphoinositol-pentakisphosphate 1-kinase: 121514907.
- 1-Diphosinositol pentakisphosphate => 1D-myo-Inositol 1,5-bis(diphosphate) 2,3,4,6-tetrakisphosphate. ATP + 1-Diphosinositol pentakisphosphate <=> ADP + 1D-myo-Inositol 1,5-bis(diphosphate) 2,3,4,6-tetrakisphosphate (R10548, EC 2.7.4.21). Catalysed by inositol-hexakisphosphate 5-kinase: 121506684, ip6k2b (121506865), ip6k1 (121507538).
- Phytic acid => 5-PP-InsP5. ATP + Phytic acid <=> ADP + 5-PP-InsP5 (R09087, EC 2.7.4.21). Catalysed by inositol-hexakisphosphate 5-kinase: 121506684, ip6k2b, ip6k1.
- 5-PP-InsP5 => 1D-myo-Inositol 1,5-bis(diphosphate) 2,3,4,6-tetrakisphosphate. ATP + 5-PP-InsP5 <=> ADP + 1D-myo-Inositol 1,5-bis(diphosphate) 2,3,4,6-tetrakisphosphate (R08964, EC 2.7.4.24). Catalysed by inositol-hexakisphosphate/diphosphoinositol-pentakisphosphate 1-kinase: 121514907.
- D-myo-Inositol 1,3-bisphosphate => Inositol 1-phosphate. D-myo-Inositol 1,3-bisphosphate + H2O <=> Inositol 1-phosphate + Orthophosphate (R03330, EC 3.1.3.64). Catalysed by myotubularin: mtm1.
- 1D-myo-Inositol 3,4,5,6-tetrakisphosphate <=> 1D-myo-Inositol 1,3,4,5,6-pentakisphosphate. ATP + 1D-myo-Inositol 3,4,5,6-tetrakisphosphate <=> ADP + 1D-myo-Inositol 1,3,4,5,6-pentakisphosphate (R03479, EC 2.7.1.134). Catalysed by inositol-1,3,4-trisphosphate 5/6-kinase / inositol-tetrakisphosphate 1-kinase: 121522245, itpk1b.
- D-Glucose 6-phosphate <=> 1D-myo-Inositol 3-phosphate (R07324, EC 5.5.1.4). Catalysed by myo-inositol-1-phosphate synthase: 121525918.

## Modules complete in this genome
- Inositol phosphate metabolism, PI=> PIP2 => Ins(1,4,5)P3 => Ins(1,3,4,5)P4 (M00130)
- Inositol phosphate metabolism, Ins(1,3,4,5)P4 => Ins(1,3,4)P3 => myo-inositol (M00131)
- Inositol phosphate metabolism, Ins(1,3,4)P3 => phytate (M00132)
